# Thecc1EG033816 targets

Organism: Theobroma cacao
Source: PlantRegMap
Method: promoter scan with the factor's binding motif, no further support

Genes with the motif in their promoter (543):
Thecc1EG000018, Thecc1EG000053, Thecc1EG000054, Thecc1EG000248, Thecc1EG000289, Thecc1EG000476, Thecc1EG000607, Thecc1EG000647, Thecc1EG000658, Thecc1EG000670, Thecc1EG000751, Thecc1EG000752, Thecc1EG000808, Thecc1EG000903, Thecc1EG000921, Thecc1EG000950, Thecc1EG000984, Thecc1EG000986, Thecc1EG001066, Thecc1EG001164, Thecc1EG001181, Thecc1EG001196, Thecc1EG001238, Thecc1EG001266, Thecc1EG001515,
Thecc1EG001909, Thecc1EG001935, Thecc1EG001981, Thecc1EG002441, Thecc1EG002445, Thecc1EG002597, Thecc1EG002740, Thecc1EG002848, Thecc1EG002896, Thecc1EG002919, Thecc1EG002957, Thecc1EG002959, Thecc1EG003129, Thecc1EG003182, Thecc1EG003217, Thecc1EG003436, Thecc1EG003445, Thecc1EG003557, Thecc1EG003712, Thecc1EG003748, Thecc1EG003777, Thecc1EG003850, Thecc1EG003929, Thecc1EG003998, Thecc1EG004240,
Thecc1EG004275, Thecc1EG004285, Thecc1EG004304, Thecc1EG004336, Thecc1EG004584, Thecc1EG004732, Thecc1EG004752, Thecc1EG004754, Thecc1EG004835, Thecc1EG004881, Thecc1EG005007, Thecc1EG005009, Thecc1EG005011, Thecc1EG005058, Thecc1EG005078, Thecc1EG005099, Thecc1EG005460, Thecc1EG005468, Thecc1EG005513, Thecc1EG005611, Thecc1EG005629, Thecc1EG005630, Thecc1EG005704, Thecc1EG005779, Thecc1EG005796,
Thecc1EG005939, Thecc1EG005987, Thecc1EG006027, Thecc1EG006292, Thecc1EG006359, Thecc1EG006448, Thecc1EG006455, Thecc1EG006628, Thecc1EG006812, Thecc1EG006840, Thecc1EG006940, Thecc1EG006941, Thecc1EG007311, Thecc1EG007348, Thecc1EG007408, Thecc1EG007410, Thecc1EG007426, Thecc1EG007447, Thecc1EG007448, Thecc1EG007486, Thecc1EG007591, Thecc1EG007646, Thecc1EG007669, Thecc1EG007683, Thecc1EG007702,
Thecc1EG007714, Thecc1EG007721, Thecc1EG007722, Thecc1EG007751, Thecc1EG007823, Thecc1EG007842, Thecc1EG008119, Thecc1EG008213, Thecc1EG008216, Thecc1EG008293, Thecc1EG008395, Thecc1EG008586, Thecc1EG008825, Thecc1EG008894, Thecc1EG009123, Thecc1EG009618, Thecc1EG009784, Thecc1EG010340, Thecc1EG010341, Thecc1EG010402, Thecc1EG010481, Thecc1EG010677, Thecc1EG010740, Thecc1EG010757, Thecc1EG010804,
Thecc1EG010945, Thecc1EG010982, Thecc1EG011058, Thecc1EG011060, Thecc1EG011079, Thecc1EG011267, Thecc1EG011372, Thecc1EG011385, Thecc1EG011431, Thecc1EG011466, Thecc1EG011600, Thecc1EG011696, Thecc1EG011697, Thecc1EG011704, Thecc1EG011789, Thecc1EG011886, Thecc1EG011971, Thecc1EG012181, Thecc1EG012210, Thecc1EG012327, Thecc1EG012339, Thecc1EG012392, Thecc1EG012395, Thecc1EG012527, Thecc1EG012538,
Thecc1EG012815, Thecc1EG012927, Thecc1EG012960, Thecc1EG012976, Thecc1EG013003, Thecc1EG013143, Thecc1EG013274, Thecc1EG013286, Thecc1EG013400, Thecc1EG013401, Thecc1EG013457, Thecc1EG013493, Thecc1EG013597, Thecc1EG013779, Thecc1EG013953, Thecc1EG014186, Thecc1EG014225, Thecc1EG014390, Thecc1EG014391, Thecc1EG014485, Thecc1EG014486, Thecc1EG014500, Thecc1EG014560, Thecc1EG014633, Thecc1EG014667,
Thecc1EG014692, Thecc1EG014761, Thecc1EG014794, Thecc1EG014873, Thecc1EG014874, Thecc1EG014924, Thecc1EG014929, Thecc1EG015010, Thecc1EG015020, Thecc1EG015196, Thecc1EG015225, Thecc1EG015252, Thecc1EG015253, Thecc1EG015278, Thecc1EG015348, Thecc1EG015401, Thecc1EG015416, Thecc1EG015499, Thecc1EG015567, Thecc1EG015723, Thecc1EG015982, Thecc1EG016039, Thecc1EG016198, Thecc1EG016231, Thecc1EG016254,
Thecc1EG016303, Thecc1EG016550, Thecc1EG016743, Thecc1EG016798, Thecc1EG016802, Thecc1EG016815, Thecc1EG017080, Thecc1EG017092, Thecc1EG017254, Thecc1EG017307, Thecc1EG017468, Thecc1EG017524, Thecc1EG017542, Thecc1EG017555, Thecc1EG017670, Thecc1EG017766, Thecc1EG017806, Thecc1EG017944, Thecc1EG018264, Thecc1EG018562, Thecc1EG018563, Thecc1EG018571, Thecc1EG018580, Thecc1EG018695, Thecc1EG018777,
Thecc1EG018985, Thecc1EG018991, Thecc1EG019016, Thecc1EG019017, Thecc1EG019471, Thecc1EG019513, Thecc1EG019649, Thecc1EG019740, Thecc1EG019762, Thecc1EG019841, Thecc1EG019893, Thecc1EG019937, Thecc1EG020067, Thecc1EG020083, Thecc1EG020128, Thecc1EG020139, Thecc1EG020208, Thecc1EG020265, Thecc1EG020390, Thecc1EG020610, Thecc1EG020619, Thecc1EG020922, Thecc1EG020976, Thecc1EG021236, Thecc1EG021268,
Thecc1EG021297, Thecc1EG021382, Thecc1EG021383, Thecc1EG021554, Thecc1EG021568, Thecc1EG021570, Thecc1EG021655, Thecc1EG021710, Thecc1EG021771, Thecc1EG021816, Thecc1EG021873, Thecc1EG021915, Thecc1EG021961, Thecc1EG021987, Thecc1EG022051, Thecc1EG022113, Thecc1EG022118, Thecc1EG022122, Thecc1EG022190, Thecc1EG022200, Thecc1EG022421, Thecc1EG022427, Thecc1EG022786, Thecc1EG022942, Thecc1EG023008,
Thecc1EG023187, Thecc1EG023339, Thecc1EG023347, Thecc1EG023348, Thecc1EG023665, Thecc1EG023669, Thecc1EG023783, Thecc1EG023835, Thecc1EG024085, Thecc1EG024174, Thecc1EG024202, Thecc1EG024594, Thecc1EG024637, Thecc1EG024680, Thecc1EG024740, Thecc1EG024904, Thecc1EG024944, Thecc1EG025072, Thecc1EG025073, Thecc1EG025545, Thecc1EG025818, Thecc1EG025890, Thecc1EG025940, Thecc1EG025979, Thecc1EG026028,
Thecc1EG026107, Thecc1EG026188, Thecc1EG026287, Thecc1EG026441, Thecc1EG026479, Thecc1EG026604, Thecc1EG026614, Thecc1EG026620, Thecc1EG026651, Thecc1EG026708, Thecc1EG026710, Thecc1EG026711, Thecc1EG026738, Thecc1EG026751, Thecc1EG026762, Thecc1EG026763, Thecc1EG026769, Thecc1EG027217, Thecc1EG027226, Thecc1EG027300, Thecc1EG027507, Thecc1EG027643, Thecc1EG027766, Thecc1EG027868, Thecc1EG027886,
Thecc1EG028108, Thecc1EG028132, Thecc1EG028188, Thecc1EG028352, Thecc1EG028353, Thecc1EG028409, Thecc1EG028478, Thecc1EG028575, Thecc1EG028642, Thecc1EG028643, Thecc1EG028691, Thecc1EG028701, Thecc1EG028702, Thecc1EG028738, Thecc1EG028992, Thecc1EG029213, Thecc1EG029219, Thecc1EG029246, Thecc1EG029333, Thecc1EG029341, Thecc1EG029345, Thecc1EG029451, Thecc1EG029479, Thecc1EG029481, Thecc1EG029513,
Thecc1EG029672, Thecc1EG029978, Thecc1EG030007, Thecc1EG030119, Thecc1EG030154, Thecc1EG030208, Thecc1EG030272, Thecc1EG030315, Thecc1EG030317, Thecc1EG030374, Thecc1EG030445, Thecc1EG030579, Thecc1EG030642, Thecc1EG030793, Thecc1EG030874, Thecc1EG030875, Thecc1EG030882, Thecc1EG030900, Thecc1EG030901, Thecc1EG031051, Thecc1EG031076, Thecc1EG031228, Thecc1EG031233, Thecc1EG031288, Thecc1EG031359,
Thecc1EG031655, Thecc1EG031675, Thecc1EG031677, Thecc1EG031805, Thecc1EG031817, Thecc1EG031831, Thecc1EG031896, Thecc1EG032020, Thecc1EG032298, Thecc1EG032464, Thecc1EG032475, Thecc1EG032580, Thecc1EG032594, Thecc1EG032799, Thecc1EG032982, Thecc1EG033220, Thecc1EG033375, Thecc1EG033600, Thecc1EG033704, Thecc1EG033747, Thecc1EG033835, Thecc1EG033877, Thecc1EG033878, Thecc1EG033903, Thecc1EG033920,
Thecc1EG034026, Thecc1EG034061, Thecc1EG034191, Thecc1EG034193, Thecc1EG034246, Thecc1EG034433, Thecc1EG034471, Thecc1EG034528, Thecc1EG034536, Thecc1EG034542, Thecc1EG034544, Thecc1EG034799, Thecc1EG034899, Thecc1EG034917, Thecc1EG035028, Thecc1EG035126, Thecc1EG035363, Thecc1EG035364, Thecc1EG035613, Thecc1EG035638, Thecc1EG035896, Thecc1EG036038, Thecc1EG036040, Thecc1EG036159, Thecc1EG036196,
Thecc1EG036278, Thecc1EG036295, Thecc1EG036433, Thecc1EG036788, Thecc1EG036804, Thecc1EG036902, Thecc1EG036905, Thecc1EG036906, Thecc1EG036966, Thecc1EG037133, Thecc1EG037163, Thecc1EG037260, Thecc1EG037261, Thecc1EG037303, Thecc1EG037304, Thecc1EG037308, Thecc1EG037345, Thecc1EG037439, Thecc1EG037485, Thecc1EG037674, Thecc1EG037675, Thecc1EG037861, Thecc1EG037910, Thecc1EG037911, Thecc1EG037923,
Thecc1EG038186, Thecc1EG038249, Thecc1EG038275, Thecc1EG038282, Thecc1EG038499, Thecc1EG038565, Thecc1EG038637, Thecc1EG038923, Thecc1EG039297, Thecc1EG039453, Thecc1EG039852, Thecc1EG039979, Thecc1EG040049, Thecc1EG040108, Thecc1EG040115, Thecc1EG040241, Thecc1EG040352, Thecc1EG040416, Thecc1EG040631, Thecc1EG040640, Thecc1EG040723, Thecc1EG040740, Thecc1EG040774, Thecc1EG040863, Thecc1EG041007,
Thecc1EG041008, Thecc1EG041268, Thecc1EG041339, Thecc1EG041382, Thecc1EG041625, Thecc1EG041684, Thecc1EG041712, Thecc1EG041713, Thecc1EG041717, Thecc1EG041718, Thecc1EG041722, Thecc1EG041723, Thecc1EG041801, Thecc1EG041839, Thecc1EG041868, Thecc1EG041869, Thecc1EG041951, Thecc1EG041953, Thecc1EG041958, Thecc1EG042003, Thecc1EG042065, Thecc1EG042121, Thecc1EG042159, Thecc1EG042248, Thecc1EG042385,
Thecc1EG042450, Thecc1EG042451, Thecc1EG042478, Thecc1EG042562, Thecc1EG042741, Thecc1EG042777, Thecc1EG042801, Thecc1EG042846, Thecc1EG042900, Thecc1EG043017, Thecc1EG043072, Thecc1EG043378, Thecc1EG043636, Thecc1EG043657, Thecc1EG043659, Thecc1EG043701, Thecc1EG044295, Thecc1EG044299, Thecc1EG044320, Thecc1EG044345, Thecc1EG044395, Thecc1EG044534, Thecc1EG044550, Thecc1EG044604, Thecc1EG044667,
Thecc1EG044670, Thecc1EG044968, Thecc1EG045018, Thecc1EG045019, Thecc1EG045044, Thecc1EG045117, Thecc1EG045378, Thecc1EG046184, Thecc1EG046330, Thecc1EG046383, Thecc1EG046392, Thecc1EG046696, Thecc1EG046797, Thecc1EG046845, Thecc1EG046859, Thecc1EG046934, Thecc1EG047038, Thecc1EG047071
